Pathway: Quorum sensing - Parageobacillus thermoglucosidasius C56-YS93
KEGG pathway gth02024
Organism: Parageobacillus thermoglucosidasius C56-YS93 (Prokaryotes > Bacteria > Bacilli > Parageobacillus)
The steps and any description are KEGG's general ones. This genome's genes are matched to them by orthology.
Class: Cellular Processes > Cellular community - prokaryotes

[Interactions and regulation (reference wiring, genes placed by orthology)]
* Oxygen activates Geoth_2494 [ciaH].
* Geoth_0734 [luxS] is linked to R-THMF (relation type not given).
* Geoth_3614 [comX]/Geoth_3623 [comX] is linked to Geoth_3613 [comP]/Geoth_3735 [comP] via ComX pheromone.
* Geoth_3613 [comP]/Geoth_3735 [comP] activates Geoth_3612 [comA] by phosphorylation.
* Geoth_3835 [spo0F] activates Geoth_1292 [spo0A] by phosphorylation.
* Geoth_1033 [spo0B] activates Geoth_1292 [spo0A] by phosphorylation.
* Geoth_3654 [nisK] activates Geoth_3655 [nisR] by phosphorylation.
* Geoth_3655 [nisR] induces expression of Geoth_3654 [nisK], Geoth_3655 [nisR], Geoth_3659 [nisI], Geoth_3656 [nisF], Geoth_3657 [nisE] and Geoth_3658 [nisG].

[Genes]
* Geoth_0734: quorum-sensing autoinducer 2 (AI-2), LuxS [K07173; EC 4.4.1.21]
* Geoth_2584: RNA chaperone Hfq [K03666]
* Geoth_1466: anthranilate synthase component I [K01657; EC 4.1.3.27]
* Geoth_4003: extracellular solute-binding protein family 1 [K02055]
* Geoth_4000: ABC-type transporter, integral membrane subunit [K02053]
* Geoth_4001: ABC-type transporter, integral membrane subunit [K02054]
* Geoth_4002: Polyamine-transporting ATPase [K02052]
* Geoth_0540: Extracellular ligand-binding receptor [K01999]
* Geoth_0583: Extracellular ligand-binding receptor [K01999]
* Geoth_0541: ABC-type transporter, integral membrane subunit [K01997]
* Geoth_0584: ABC-type transporter, integral membrane subunit [K01997]
* Geoth_0542: ABC-type transporter, integral membrane subunit [K01998]
* Geoth_0585: ABC-type transporter, integral membrane subunit [K01998]
* Geoth_0543: Phosphonate-transporting ATPase [K01995]
* Geoth_0586: Phosphonate-transporting ATPase [K01995]
* Geoth_0544: ABC transporter related protein [K01996]
* Geoth_0587: Fe(3+)-transporting ATPase [K01996]
* Geoth_2235: beta-lactamase domain protein [K13075; EC 3.1.1.81]
* Geoth_0947: Long-chain-fatty-acid--CoA ligase [K01897; EC 6.2.1.3]
* Geoth_3160: Long-chain-fatty-acid--CoA ligase [K01897; EC 6.2.1.3]
* Geoth_1370: riboflavin biosynthesis protein RibD [K11752; EC 3.5.4.26, 1.1.1.193]
* Geoth_2359: protein of unknown function DUF606 [K09936]
* Geoth_2494: integral membrane sensor signal transduction histidine kinase [K14982; EC 2.7.13.3]
* Geoth_2278: ABC-type transporter, periplasmic subunit [K15580]
* Geoth_3054: ABC-type transporter, periplasmic subunit [K15580]
* Geoth_2282: ABC-type transporter, integral membrane subunit [K15581]
* Geoth_3053: ABC-type transporter, integral membrane subunit [K15581]
* Geoth_2281: ABC-type transporter, integral membrane subunit [K15582]
* Geoth_3052: ABC-type transporter, integral membrane subunit [K15582]
* Geoth_2280: oligopeptide/dipeptide ABC transporter, ATPase subunit [K15583]
* Geoth_3051: oligopeptide/dipeptide ABC transporter, ATPase subunit [K15583]
* Geoth_3050: oligopeptide/dipeptide ABC transporter, ATPase subunit [K10823]
* Geoth_2392: ABC-type transporter, periplasmic subunit [K02035]
* Geoth_3376: ABC-type transporter, periplasmic subunit [K02035]
* Geoth_2391: ABC-type transporter, integral membrane subunit [K02033]
* Geoth_3375: ABC-type transporter, integral membrane subunit [K02033]
* Geoth_2390: ABC-type transporter, integral membrane subunit [K02034]
* Geoth_3374: ABC-type transporter, integral membrane subunit [K02034]
* Geoth_3373: oligopeptide/dipeptide ABC transporter, ATPase subunit [K02031]
* Geoth_2279: oligopeptide/dipeptide ABC transporter, ATPase subunit [K02032]
* Geoth_2388: Nickel-transporting ATPase [K02032]
* Geoth_3372: Nickel-transporting ATPase [K02032]
* Geoth_2193: membrane protein insertase, YidC/Oxa1 family [K03217]
* Geoth_3947: membrane protein insertase, YidC/Oxa1 family [K03217]
* Geoth_3614: competence pheromone ComX [K02253]
* Geoth_3623: competence pheromone ComX [K02253]
* Geoth_3615: Polyprenyl synthetase [K02251]
* Geoth_3734: polyprenyl synthetase [K02251]
* Geoth_3613: putative signal transduction histidine kinase [K07680; EC 2.7.13.3]
* Geoth_3735: putative signal transduction histidine kinase [K07680; EC 2.7.13.3]
* Geoth_3612: two component transcriptional regulator, LuxR family [K07691]
* Geoth_3150: ComK family protein [K02250]
* Geoth_1057: protein-export membrane protein SecD [K12257]
* Geoth_0115: preprotein translocase, SecE subunit [K03073]
* Geoth_0448: preprotein translocase, SecG subunit [K03075]
* Geoth_0150: preprotein translocase, SecY subunit [K03076]
* Geoth_1053: preprotein translocase, YajC subunit [K03210]
* Geoth_0288: Protein translocase subunit secA [K03070; EC 7.4.2.8]
* Geoth_0393: preprotein translocase, SecA subunit [K03070; EC 7.4.2.8]
* Geoth_2728: signal recognition particle-docking protein FtsY [K03110]
* Geoth_2726: signal recognition particle protein [K03106; EC 3.6.5.4]
* Geoth_0353: two component transcriptional regulator, LuxR family [K07692]
* Geoth_3835: response regulator receiver protein [K02490]
* Geoth_1033: sporulation initiation phosphotransferase B [K06375; EC 2.7.-.-]
* Geoth_1292: sporulation transcriptional activator Spo0A [K07699]
* Geoth_3654: integral membrane sensor signal transduction histidine kinase [K20487; EC 2.7.13.3]
* Geoth_3655: two component transcriptional regulator, winged helix family [K20488]
* Geoth_3659: hypothetical protein [K20489]
* Geoth_3656: Sulfate-transporting ATPase [K20490]
* Geoth_3657: lantibiotic permease, SpaE/MutE [K20491]
* Geoth_3658: lantibiotic protection ABC transporter permease subunit, MutG family [K20492]
